A KEGG organism pathway
Organism: Oryza sativa japonica (Japanese rice) (Eukaryotes > Plants > Monocots > Grass family)
Derived from the reference map by orthology, which does not show that the pathway is active here.

## Reaction sequence 1 (genes listed for only part of it)
Step 1: Keratan sulfate => (Gal)2 (GlcNAc)2 (S)3. Reaction R07805. No gene is listed for this step.
Step 2: (Gal)2 (GlcNAc)2 (S)3 => (Gal)2 (GlcNAc)2 (S)2. Reaction R07806. No gene is listed for this step.
Step 3: (Gal)2 (GlcNAc)2 (S)2 => (Gal)1 (GlcNAc)2 (S)2. G01977 + H2O <=> G13073 + D-Galactose (R07807, EC 3.2.1.23). Catalysed by beta-galactosidase: OsJ_19375 (4339457).
Step 4: (Gal)1 (GlcNAc)2 (S)2 => (Gal)1 (GlcNAc)2 (S)1. Reaction R07808. No gene is listed for this step.
Step 5: (Gal)1 (GlcNAc)2 (S)1 => (Gal)1 (GlcNAc)1 (S)1. G13074 + H2O <=> G01391 + N-Acetyl-D-glucosamine (R07809, EC 3.2.1.52). Catalysed by hexosaminidase: 4324914, 4332084, 4337620, 4338802, 4343697.
  Alternative to steps 4-5: (Gal)1 (GlcNAc)2 (S)2 => (Gal)1 (GlcNAc)1 (S)1. G13073 + H2O <=> G01391 + N-Acetyl-D-glucosamine 6-sulfate (R07810, EC 3.2.1.52). Catalysed by hexosaminidase: 4324914, 4332084, 4337620, 4338802, 4343697.

## Further reactions
  Heparan sulfate <=> (GlcA)2 (GlcN)1 (GlcNAc)1 (LIdoA)1 (S)4. Heparan sulfate + H2O <=> Heparan sulfate + G13034 (R07811, EC 3.2.1.166). Catalysed by heparanase: 4331042, 4332033, 4340299, 4343804, 4352626.
  (GlcA)2 (GlcNAc)2 (S)2 => (GlcA)2 (GlcNAc)1 (S)2. G13038 + H2O <=> G13039 + N-Acetyl-D-glucosamine (R07816, EC 3.2.1.50). Catalysed by alpha-N-acetylglucosaminidase: 136355711, 9270735.

## Compounds on the reference map, across all species
Dermatan sulfate; Keratan sulfate; Chondroitin 4-sulfate; Heparan sulfate; (GlcA)2 (GlcNAc)2; (GlcA)1 (GlcNAc)2; DWA-2; (Gal)1 (GlcNAc)1 (S)1; (Gal)2 (GlcNAc)2 (S)3; (Gal)2 (GlcNAc)2 (S)2; (GlcA)1 (GlcNAc)1; (GlcA)1 (GlcNAc)1 (S)1; (GlcA)1 (GlcNAc)1; Hyaluronic acid; (GalNAc)2 (GlcA)1 (S)2; (GlcA)2 (GlcN)1 (GlcNAc)1 (LIdoA)1 (S)4; (GlcA)2 (GlcN)1 (GlcNAc)1 (LIdoA)1 (S)3; (GlcA)2 (GlcN)1 (GlcNAc)1 (S)3; (GlcA)2 (GlcN)1 (GlcNAc)1 (S)2; (GlcA)2 (GlcNAc)2 (S)2; (GlcA)2 (GlcNAc)1 (S)2; (GlcA)2 (GlcNAc)1 (S)1; (GalNAc)2 (GlcA)1 (LIdoA)1 (S)3; (GalNAc)2 (GlcA)1 (LIdoA)1 (S)2; (GalNAc)2 (GlcA)1 (S)1; (Gal)1 (GlcNAc)2 (S)2; (Gal)1 (GlcNAc)2 (S)1

The pathway described above: Glycosaminoglycan degradation - Oryza sativa japonica (Japanese rice)
KEGG pathway osa00531
Class: Metabolism > Glycan biosynthesis and metabolism

## References
  Greiling H et al. Increased urinary excretion of keratan sulfate in fucosidosis. J Clin Chem Clin Biochem 16:329-34 (1978) PMID:27570
  Fuchs W et al. Intralysosomal formation and metabolic fate of N-acetylglucosamine 6-sulfate from keratan sulfate. Eur J Biochem 151:551-6 (1985) PMID:3161730
